Organism: Streptomyces xinghaiensis. Proteins placed by automatic annotation (unreviewed entries).

Sub-pathway: phenylpyruvate from prephenate
Step 1 of 1: prephenate dehydratase (EC 4.2.1.51). Genes: pheA (SFRA_028815, A0A3R7I134)
  prephenate + H(+) = 3-phenylpyruvate + CO2 + H2O [RHEA:21648]

Pathway: L-phenylalanine biosynthesis (amino-acid biosynthesis) in Streptomyces xinghaiensis.
